Clusters of the STRING functional association network
Organism: Caenorhabditis elegans

Mixed, incl. Lipase (class 3), and Serpentine type 7TM GPCR chemoreceptor Sri: C14E2.6, srd-45, srh-102, str-9, ocam-1, srh-70
Mixed, incl. SID1 transmembrane family, and Caenorhabditis protein of unknown function, DUF267: str-250, C30E1.4, F49C12.1, srr-7, T20B12.5
7TM GPCR, serpentine chemoreceptor class i (Sri), and 7TM GPCR, serpentine receptor class j (Srj): C49D10.7, srj-50, srw-20, sri-50, sri-27
Mixed, incl. GABA-A receptor activity, and Negative regulation of cilium assembly: D2023.3, lgc-38, K08E7.6, dyf-5, sng-1, ZC132.3
Mixed, incl. Zc3h12a-like Ribonuclease NYN domain, and MSP (Major sperm protein) domain: C01G10.14, C28C12.1, C29F5.3, D2062.5, R12B2.3
Proteasome, and Proteasome assembly: rpn-10, pbs-6, C04B4.1, C04B4.4, ubh-4, C10G11.8, usp-14, C14C10.5, pas-1, rpn-2, rpn-3, pas-4, psmd-9, pbs-2, rpt-1, rpn-13, C56G2.9, pas-6, pas-2, rpn-5, ubql-1, rpt-4, rpt-3, pas-5, rpt-2, F35G12.12, F36D4.5, F37A4.5, pqn-36, pbs-7, rpn-7, F56F11.4, rpt-5, rpn-6.1, F59B2.15, rpn-6.2, pbs-5, rpn-11, pbs-1, K08D12.3, rpn-8, rpn-9, fbxa-51, pbs-4, rpn-1, T28B8.3, T28B8.4, pas-3, dss-1, pbs-3, Y39G10AR.9, rpt-6, Y66D12A.9, rpn-12, pas-7
Mixed, incl. Protein kinase C mu-related, and CW: sre-56, clec-176, F35E8.9, sri-63, F48G7.9, srw-115, srg-20
Mixed, incl. Vitelline membrane outer layer protein I (VOMI) superfamily, and Serpentine type 7TM GPCR chemoreceptor Srw: C09F5.3, K06G5.3, T04B8.1, srw-84, Y67D8C.6
Proteasome: rpn-10, pbs-6, ubh-4, C10G11.8, usp-14, C14C10.5, pas-1, rpn-2, rpn-3, pas-4, psmd-9, pbs-2, rpt-1, rpn-13, C56G2.9, pas-6, pas-2, rpn-5, rpt-4, rpt-3, pas-5, rpt-2, F35G12.12, F37A4.5, pbs-7, rpn-7, F56F11.4, rpt-5, rpn-6.1, F59B2.15, rpn-6.2, pbs-5, rpn-11, pbs-1, rpn-8, rpn-9, fbxa-51, pbs-4, rpn-1, T28B8.3, T28B8.4, pas-3, dss-1, pbs-3, Y39G10AR.9, rpt-6, rpn-12, pas-7
Proteasome complex: rpn-10, pbs-6, ubh-4, C10G11.8, usp-14, pas-1, rpn-2, rpn-3, pas-4, psmd-9, pbs-2, rpt-1, rpn-13, C56G2.9, pas-6, pas-2, rpn-5, rpt-4, rpt-3, pas-5, rpt-2, F35G12.12, F37A4.5, pbs-7, rpn-7, rpt-5, rpn-6.1, F59B2.15, rpn-6.2, pbs-5, rpn-11, pbs-1, rpn-8, rpn-9, pbs-4, rpn-1, pas-3, dss-1, pbs-3, Y39G10AR.9, rpt-6, rpn-12, pas-7
Mixed, incl. Protein of unknown function DUF5390, and Protein of unknown function (DUF621): srj-14, C13A10.2, C28H8.2, srg-15, C44H9.5, nhr-184, F58F6.6, ZK353.2
Mixed, incl. BTB/POZ domain-containing adapter for CUL3-mediated RhoA degradation protein 1/2/3, and Serpentine type 7TM GPCR chemoreceptor Str: F22E5.12, F25H2.3, srh-243, str-64, srx-116, str-246
Proteasome complex: rpn-10, pbs-6, C10G11.8, usp-14, pas-1, rpn-2, rpn-3, pas-4, pbs-2, rpt-1, rpn-13, pas-6, pas-2, rpn-5, rpt-4, rpt-3, pas-5, rpt-2, F37A4.5, pbs-7, rpn-7, rpt-5, rpn-6.1, rpn-6.2, pbs-5, rpn-11, pbs-1, rpn-8, rpn-9, pbs-4, rpn-1, pas-3, dss-1, pbs-3, rpt-6, rpn-12, pas-7
Mixed, incl. Galectin-like, and Methyltransferase FkbM: math-23, E03H4.2, F49F1.10, T04C10.3, T27E7.4
Mostly uncharacterized, incl. PLAT/LH2 domain, and Zinc finger CCCH-type with G patch domain-containing protein: B0310.2, lin-66, C05C8.1, hint-3, rmd-2, C30H6.8, zgpa-1, lst-6, D1007.10, madd-3, dpf-4, F09E5.11, zhit-2, haf-2, marc-6, F56B3.4, K07C5.2, K10D2.5, mask-1, hot-8, T23G11.4, Y104H12D.2, Y73C8B.2
Proteasome: rpn-10, pbs-6, usp-14, pas-1, rpn-2, pas-4, pbs-2, rpt-1, rpn-13, pas-6, pas-2, rpn-5, rpt-4, rpt-3, pas-5, rpt-2, pbs-7, rpn-7, rpt-5, rpn-6.1, pbs-5, rpn-11, pbs-1, rpn-8, rpn-9, pbs-4, rpn-1, pas-3, pbs-3, rpt-6, rpn-12, pas-7
Mostly uncharacterized, incl. PLAT/LH2 domain, and Zinc finger CCCH-type with G patch domain-containing protein: B0310.2, lin-66, zgpa-1, lst-6, madd-3, dpf-4, zhit-2, haf-2, marc-6, F56B3.4, mask-1, Y73C8B.2
Mixed, incl. Zinc finger CCCH-type with G patch domain-containing protein, and Adaptive immune response: zgpa-1, haf-2, marc-6, F56B3.4, mask-1
Proteasome regulatory particle: rpn-10, usp-14, rpn-2, rpt-1, rpn-13, rpn-5, rpt-4, rpt-3, rpt-2, rpn-7, rpt-5, rpn-6.1, rpn-11, rpn-8, rpn-9, rpn-1, rpt-6, rpn-12
Mostly uncharacterized, incl. HIT domain, and Tetratricopeptide repeat: C05C8.1, hint-3, rmd-2, C30H6.8, D1007.10, F09E5.11, K07C5.2, K10D2.5, hot-8, T23G11.4, Y104H12D.2
Mixed, incl. AhpC/TSA family, and Caenorhabditis elegans ly-6-related: C30H6.8, D1007.10, K07C5.2, K10D2.5, hot-8, T23G11.4
Proteasome regulatory particle: rpn-10, rpn-2, rpt-1, rpt-4, rpt-3, rpt-2, rpn-7, rpt-5, rpn-11, rpn-8, rpn-9, rpn-1, rpn-12
Mixed, incl. Serpentine type 7TM GPCR chemoreceptor Srt, and 7TM GPCR, serpentine chemoreceptor class i (Sri): srh-74, sri-71, srz-18, srt-52, Y38C9B.3
Mixed, incl. Proteasomal ATPase OB C-terminal domain, and 26S proteasome subunit RPN7: rpt-3, rpt-2, rpn-7, rpt-5, rpn-8, rpn-9, rpn-12
Mixed, incl. 7TM GPCR, serpentine receptor class t (Srt), and Glycosyltransferase family 92: srt-68, srh-123, sri-61, srw-87, K02H11.4
Mostly uncharacterized, incl. Protein of unknown function DUF5382, and Protein of unknown function (DUF621): B0228.8, C06E2.2, C12D12.4, srsx-11, srbc-8, C18G1.7, C26E1.1, nhr-164, sre-21, E03H4.5, irld-26, F18G5.1, F58F6.5, K04H8.2, K09C4.2, srv-30, T15D6.1, T21D9.2, T24D8.6, clec-195, Y49F6C.2, srh-292, str-158
Mostly uncharacterized, incl. Protein of unknown function DUF5382, and Protein of unknown function (DUF621): B0228.8, C12D12.4, srsx-11, srbc-8, C18G1.7, C26E1.1, sre-21, F58F6.5, K04H8.2, srv-30, T24D8.6, clec-195, Y49F6C.2, srh-292, str-158
Mixed, incl. Sulfide oxidation to sulfate, and 7TM GPCR, serpentine receptor class v (Srv): srsx-11, C18G1.7, C26E1.1, K04H8.2, srv-30, srh-292
Mixed, incl. Protein of unknown function DUF5382, and C. elegans Sre G protein-coupled chemoreceptor: B0228.8, srbc-8, sre-21, T24D8.6, clec-195, Y49F6C.2, str-158
Mostly uncharacterized, incl. Phospholipase C, phosphatidylinositol-specific, Y domain, and 7TM GPCR, serpentine receptor class ab (Srab): B0507.7, srbc-29, srbc-2, str-252, nhr-175, clec-255, sri-2, math-29, nhr-282, irld-42, sre-28, srab-22, T22D1.1, Y23B4A.1, ZK993.2
Mixed, incl. Phospholipase C, phosphatidylinositol-specific, Y domain, and 7TM GPCR, serpentine receptor class ab (Srab): B0507.7, srbc-29, srbc-2, nhr-175, clec-255, math-29, nhr-282, sre-28, srab-22, T22D1.1
Mixed, incl. 7TM GPCR, serpentine receptor class ab (Srab), and CW: B0507.7, srbc-29, clec-255, nhr-282, srab-22
Mostly uncharacterized, incl. Ligand-binding domain of nuclear hormone receptor, and Uncharacterized protein T25E4.2-like: math-1, B0507.5, math-2, srb-3, sru-4, fbxa-133, sru-37, F26A1.7, F41C6.2, srx-74, F46F5.16, srx-10, R11D1.2, T16D1.1, T20B6.2, T25E4.2, fbxb-55, Y47D9A.4, clec-243, math-49, nhr-249
Mixed, incl. Ligand-binding domain of nuclear hormone receptor, and TRAF-like: math-1, B0507.5, fbxa-133, srx-74, R11D1.2, T16D1.1, T20B6.2, fbxb-55, Y47D9A.4, clec-243, math-49, nhr-249
Ligand-binding domain of nuclear hormone receptor, and TRAF-like: math-1, B0507.5, R11D1.2, math-49, nhr-249
Mixed, incl. Serpentine type 7TM GPCR chemoreceptor Sru, and 7TM GPCR, serpentine receptor class b (Srb): srb-3, sru-4, sru-37, F26A1.7, F41C6.2, F46F5.16, srx-10
Mixed, incl. Protein tyrosine kinase activator activity, and Activin types I and II receptor domain: C14C6.13, srbc-22, F13A2.5, F25E5.9, F36H9.1, T14E8.2
Mostly uncharacterized, incl. Protein of unknown function DUF1280, and Histone H3/CENP-A: srt-67, C18H2.1, F20D6.9, str-208, F54E4.2, F56H6.3, str-118, str-92, srw-122, K10C9.4, srd-38, str-60, T08G3.6, Y47H9C.9, sre-26, Y6E2A.1, Y81B9A.1, srw-113
Mixed, incl. Protein of unknown function DUF1280, and Serpentine type 7TM GPCR chemoreceptor Srd: srt-67, str-208, F54E4.2, str-118, K10C9.4, srd-38, str-60, T08G3.6, Y47H9C.9, sre-26, Y81B9A.1, srw-113
Mixed, incl. Serpentine type 7TM GPCR chemoreceptor Srd, and Thrombospondin type-1 (TSP1) repeat: F54E4.2, K10C9.4, srd-38, str-60, T08G3.6, srw-113
